Pathway: Glycerolipid metabolism - Bifidobacterium aquikefiricola
KEGG pathway baqk00561
Organism: Bifidobacterium aquikefiricola (Prokaryotes > Bacteria > Actinomycetota > Bifidobacterium)
Projected from a reference pathway through KEGG orthologs, so not all of it need apply to this organism.
Only part of this genome's gene assignments is listed here.
Class: Metabolism > Lipid metabolism

[Reactions]
* D-Glycerate => 2-Phospho-D-glycerate. D-Glycerate + ATP <=> 2-Phospho-D-glycerate + ADP (R08572, EC 2.7.1.165). Catalysed by glycerate 2-kinase: QN215_03460.
